# RNA degradation - Pontivivens nitratireducens
KEGG pathway mon03018
Organism: Pontivivens nitratireducens (Prokaryotes > Bacteria > Alphaproteobacteria > Pontivivens)
The steps and any description are KEGG's general ones. This genome's genes are matched to them by orthology.
Class: Genetic Information Processing > Folding, sorting and degradation

The correct processing, quality control and turnover of cellular RNA molecules are critical to many aspects in the expression of genetic information. In eukaryotes, two major pathways of mRNA decay exist and both pathways are initiated by poly(A) shortening of the mRNA. In the 5' to 3' pathway, this is followed by decapping which then permits the 5' to 3' exonucleolytic degradation of transcripts. In the 3' to 5' pathway, the exosome, a large multisubunit complex, plays a key role. The exosome exists in archaeal cells, too. In bacteria, endoribonuclease E, a key enzyme involved in RNA decay and processing, organizes a protein complex called degradosome. RNase E or R interacts with the phosphate-dependent exoribonuclease polynucleotide phosphorylase, DEAD-box helicases, and additional factors in the RNA-degrading complex.

Genes:
- G8E03_13075: RNA pyrophosphohydrolase [K08311; EC 3.6.1.-]
- G8E03_11920: Rne/Rng family ribonuclease [K08300; EC 3.1.26.12]
- eno (G8E03_10335): phosphopyruvate hydratase [K01689; EC 4.2.1.11]
- pnp (G8E03_04550): polyribonucleotide nucleotidyltransferase [K00962; EC 2.7.7.8]
- G8E03_08690: DEAD/DEAH box helicase [K11927; EC 5.6.2.7]
- rnr (G8E03_03305): ribonuclease R [K12573; EC 3.1.13.1]
- G8E03_13185: DEAD/DEAH box helicase [K05592; EC 5.6.2.7]
- recQ (G8E03_01080): DNA helicase RecQ [K03654; EC 5.6.2.4]
- G8E03_12530: RecQ family ATP-dependent DNA helicase [K03654; EC 5.6.2.4]
- rho (G8E03_02980): transcription termination factor Rho [K03628]
- G8E03_08355: ribonuclease J [K12574; EC 3.1.-.-]
- dnaK (G8E03_03060): molecular chaperone DnaK [K04043]
- groL (G8E03_14955): chaperonin GroEL [K04077; EC 5.6.1.7]
- hfq (G8E03_10495): RNA chaperone Hfq [K03666]
- G8E03_06255: RNA degradosome polyphosphate kinase [K00937; EC 2.7.4.1]
- ppk2 (G8E03_11255): polyphosphate kinase 2 [K22468; EC 2.7.4.34]
- G8E03_04155: CCA tRNA nucleotidyltransferase [K00970; EC 2.7.7.19]
